L-leucine biosynthesis in Granulicella arctica

Class: Amino-acid biosynthesis. Proteins placed by automatic annotation (unreviewed entries).

Sub-pathway: L-leucine from 3-methyl-2-oxobutanoate
Step 2 of 4: 3-isopropylmalate dehydratase (EC 4.2.1.33). Genes: leuC (HDF17_003541, A0A7Y9THL7), leuD (HDF17_003542, A0A7Y9TML2)
  (2R,3S)-3-isopropylmalate = (2S)-2-isopropylmalate [RHEA:32287]
Step 3 of 4: 3-isopropylmalate dehydrogenase (EC 1.1.1.85). Genes: leuB (HDF17_003539, A0A7Y9TI50)
  (2R,3S)-3-isopropylmalate + NAD(+) = 4-methyl-2-oxopentanoate + CO2 + NADH [RHEA:32271]
Step 4 of 4: branched-chain-amino-acid transaminase (EC 2.6.1.42). Genes: ilvE (HDF17_000203, A0A7Y9PEW5)
  L-leucine + 2-oxoglutarate = 4-methyl-2-oxopentanoate + L-glutamate [RHEA:18321]
  L-isoleucine + 2-oxoglutarate = (S)-3-methyl-2-oxopentanoate + L-glutamate [RHEA:24801]
  L-valine + 2-oxoglutarate = 3-methyl-2-oxobutanoate + L-glutamate [RHEA:24813]
